# Protein homeostasis > autophagy > phagophore expansion > ATG8-phosphatidylethanolamine conjugation system > ubiquitin-fold protein (ATG8)

Organism: Lupinus albus
Source: MapMan bin assignment (PLAZA 5.0)

Genes assigned to this bin (15):
Lalb_Chr02g0147021, Lalb_Chr03g0028721, Lalb_Chr05g0225751, Lalb_Chr07g0181791, Lalb_Chr12g0196071, Lalb_Chr13g0304231, Lalb_Chr14g0375811, Lalb_Chr15g0087641, Lalb_Chr18g0056401, Lalb_Chr18g0056411, Lalb_Chr19g0135921, Lalb_Chr20g0118681, Lalb_Chr20g0118691, Lalb_Chr21g0309781, Lalb_Chr24g0393211

Identifier: 19.3.3.4.1
Parent bin: Protein homeostasis > autophagy > phagophore expansion > ATG8-phosphatidylethanolamine conjugation system
